Pathway: Polyketide sugar unit biosynthesis - Thermococcus barossii
KEGG pathway tbs00523
Organism: Thermococcus barossii (Prokaryotes > Archaea > Methanobacteriota > Thermococcus)
Projected from a reference pathway through KEGG orthologs, so not all of it need apply to this organism.
Class: Metabolism > Metabolism of terpenoids and polyketides

[dTDP-L-Rha biosynthesis, Glc-1P => dTDP-L-Rha (module M00793, complete in this genome)]
1. D-Glucose 1-phosphate => dTDP-glucose. dTTP + D-Glucose 1-phosphate <=> Diphosphate + dTDP-glucose (R02328, EC 2.7.7.24). Catalysed by glucose-1-phosphate thymidylyltransferase: A3L01_10280; UDP-N-acetylglucosamine diphosphorylase / glucose-1-phosphate thymidylyltransferase / UDP-N-acetylgalactosamine diphosphorylase / glucosamine-1-phosphate N-acetyltransferase / galactosamine-1-phosphate N-acetyltransferase: A3L01_02500.
2. dTDP-glucose => dTDP-4-oxo-6-deoxy-D-glucose. dTDP-glucose <=> dTDP-4-oxo-6-deoxy-D-glucose + H2O (R06513, EC 4.2.1.46). Catalysed by dTDP-glucose 4,6-dehydratase: A3L01_10275.
3. dTDP-4-oxo-6-deoxy-D-glucose <=> dTDP-4-dehydro-beta-L-rhamnose (R06514, EC 5.1.3.13). Catalysed by dTDP-4-dehydrorhamnose 3,5-epimerase: A3L01_10270.
4. dTDP-4-dehydro-beta-L-rhamnose => dTDP-L-rhamnose. dTDP-L-rhamnose + NADP+ <=> dTDP-4-dehydro-beta-L-rhamnose + NADPH + H+ (R02777, EC 1.1.1.133). Catalysed by dTDP-4-dehydrorhamnose reductase: A3L01_10265.

[Compounds on the reference map, across all species]
D-Glucose 1-phosphate; dTDP-4-dehydro-beta-L-rhamnose; dTDP-glucose; dTDP-6-deoxy-beta-L-talose; dTDP-L-rhamnose; dTDP-4-amino-4,6-dideoxy-D-glucose; dTDP-D-glucuronate; dTDP-3,4-dioxo-2,6-dideoxy-D-glucose; dTDP-D-fucose; dTDP-4-dimethylamino-4,6-dideoxy-5-C-methyl-D-allose; dTDP-4-oxo-5-C-methyl-L-rhamnose; dTDP-4-amino-4,6-dideoxy-5-C-methyl-D-allose; dTDP-4-oxo-6-deoxy-D-glucose; dTDP-3-oxo-6-deoxy-D-glucose; dTDP-3-oxo-4,6-dideoxy-D-glucose; dTDP-3-amino-3,4,6-trideoxy-D-glucose; dTDP-D-desosamine; dTDP-6-deoxy-D-allose; dTDP-3-methyl-4-oxo-2,6-dideoxy-L-allose; dTDP-L-mycarose; Maltol; dTDP-L-megosamine; dTDP-L-olivose; dTDP-L-oleandrose; dTDP-4-oxo-2,6-dideoxy-D-glucose; dTDP-3-amino-3,6-dideoxy-D-glucose; dTDP-4-oxo-6-deoxy-D-allose; dTDP-4-oxo-2,6-dideoxy-L-mannose; dTDP-4-oxo-2,6-dideoxy-D-allose; dTDP-D-mycaminose; dTDP-3-amino-2,3,6-trideoxy-4-keto-D-glucose; dTDP-5-dimethyl-L-lyxose; dTDP-3-oxo-2,6-dideoxy-D-glucose; dTDP-2,6-dideoxy-D-kanosamine; dTDP-D-angolosamine; dTDP-4-oxo-2,3,6-trideoxy-D-glucose; dTDP-4-amino-2,3,4,6-tetradeoxy-D-glucose; dTDP-D-forosamine; dTDP-3-methyl-4-oxo-2,6-dideoxy-D-glucose; dTDP-3-amino-3,6-dideoxy-alpha-D-galactopyranose; dTDP-3-dimethylamino-3,6-dideoxy-alpha-D-galactopyranose; dTDP-3-dehydro-6-deoxy-alpha-D-galactopyranose; dTDP-3-acetamido-3,6-dideoxy-alpha-D-galactopyranose; dTDP-alpha-D-fucofuranose; dTDP-3-O-methyl-4-oxo-2,6-dideoxy-L-mannose; dTDP-3-N,N-dimethylamino-2,3,6-trideoxy-4-keto-D-glucose; dTDP-3-N,N-dimethylamino-4-oxo-2,3,6-trideoxy-L-allose; dTDP-4-hydroxyamino-4,6-dideoxy-alpha-D-glucose; dTDP-4-deoxy-4-thio-alpha-D-digitoxose; dTDP-3-O-methyl-beta-L-rhamnose; dTDP-4-oxo-alpha-D-xylose; dTDP-4-oxo-2-deoxy-alpha-D-pentos-2-ene; dTDP-4-oxo-2-deoxy-beta-L-xylose; dTDP-4-amino-2,4-dideoxy-beta-L-xylose; dTDP-4-methylamino-2,4-dideoxy-beta-L-xylose; dTDP-4-ethylamino-3-O-methyl-2,4-dideoxy-L-threo-pentopyranose; dTDP-3-methyl-4-oxo-alpha-D-ribopyranose; dTDP-madurosamine

[Modules complete in this genome]
  dTDP-L-Rha biosynthesis, Glc-1P => dTDP-L-Rha (M00793)

[Related pathways]
  Novobiocin biosynthesis; Amino sugar and nucleotide sugar metabolism; Streptomycin biosynthesis
